DNA replication in Hydrogenophaga aromaticivorans

Class: Genetic information processing. Proteins placed by automatic annotation (unreviewed entries).

Member: ribonucleoside-diphosphate reductase (EC 1.17.4.1). Genes: F3K02_00355 (A0A7Y8GRY2), F3K02_00360 (A0A7Y8GSU8)
  a 2'-deoxyribonucleoside 5'-diphosphate + [thioredoxin]-disulfide + H2O = a ribonucleoside 5'-diphosphate + [thioredoxin]-dithiol [RHEA:23252]
